# Lipopolysaccharide biosynthesis - Parabacteroides vesiculifaciens ASD2025
KEGG pathway pves00540
Organism: Parabacteroides vesiculifaciens ASD2025
Derived from the reference map by orthology, which does not show that the pathway is active here.
Only part of this genome's gene assignments is listed here.
Class: Metabolism > Glycan biosynthesis and metabolism

[Reactions]
UDP-N-acetyl-alpha-D-glucosamine => UDP-3-O-(3-hydroxytetradecanoyl)-N-acetylglucosamine. (3R)-3-Hydroxytetradecanoyl-[acyl-carrier protein] + UDP-N-acetyl-alpha-D-glucosamine <=> Acyl-carrier protein + UDP-3-O-(3-hydroxytetradecanoyl)-N-acetylglucosamine (R04567, EC 2.3.1.129). Catalysed by UDP-N-acetylglucosamine acyltransferase: lpxA (ACPYIV_00605).
UDP-2,3-bis(3-hydroxytetradecanoyl)glucosamine + Lipid X => Lipid A disaccharide. UDP-2,3-bis(3-hydroxytetradecanoyl)glucosamine + Lipid X <=> UDP + Lipid A disaccharide (R04606, EC 2.4.1.182). Catalysed by lipid-A-disaccharide synthase: lpxB (ACPYIV_18755).
